TCA cycle in Candidatus Peregrinibacteria bacterium

Genome GCA_016699145.1 (Other_Bacteria); 2 of 16 orthologous groups present.

- FumC, Fumarase hydratase, class II (COG0114; EC 4.2.1.2): IPG41_07160 (QQR54924.1, 452 aa)
  (S)-malate = fumarate + H2O
- Mdh, Malate dehydrogenase (COG0039; EC 1.1.1.37): IPG41_02250 (QQR55355.1, 319 aa)
  (S)-malate + NAD(+) = oxaloacetate + NADH + H(+)
Not found in this genome: GltA (COG0372), AcnA (COG1048), AcnB (COG1049), Icd (COG0538), IcdM (COG2838), LeuB (COG0473), SucA (COG0567), SucD (COG0074), SucC (COG0045), SdhA (COG1053), SdhB/FrdB (COG0479), TtdA (COG1951), FumA (COG1838), AllD (COG2055)
